Glycolysis in Salimicrobium flavidum

Class: Carbohydrate degradation. Proteins placed by automatic annotation (unreviewed entries).

Sub-pathway: D-glyceraldehyde 3-phosphate and glycerone phosphate from D-glucose
Step 2 of 4: glucose-6-phosphate isomerase (EC 5.3.1.9). Genes: pgi (SAMN05421687_103316, A0A1N7J3N2)
  alpha-D-glucose 6-phosphate = beta-D-fructose 6-phosphate [RHEA:11816]
Step 3 of 4: 6-phosphofructokinase (EC 2.7.1.11). Genes: pfkA (SAMN05421687_10793, A0A1N7JQT8)
  beta-D-fructose 6-phosphate + ATP = beta-D-fructose 1,6-bisphosphate + ADP + H(+) [RHEA:16109]

Sub-pathway: D-glyceraldehyde 3-phosphate from glycerone phosphate
Step 1 of 1: triose-phosphate isomerase (EC 5.3.1.1). Genes: tpiA (SAMN05421687_103216, A0A1N7J299)
  D-glyceraldehyde 3-phosphate = dihydroxyacetone phosphate [RHEA:18585]

Sub-pathway: pyruvate from D-glyceraldehyde 3-phosphate
Step 2 of 5: phosphoglycerate kinase (EC 2.7.2.3). Genes: pgk (SAMN05421687_103215, A0A1N7J1X1)
  (2R)-3-phosphoglycerate + ATP = (2R)-3-phospho-glyceroyl phosphate + ADP [RHEA:14801]
Step 3 of 5: phosphoglycerate mutase (2,3-diphosphoglycerate-dependent) (EC 5.4.2.11); phosphoglycerate mutase (2,3-diphosphoglycerate-independent) (EC 5.4.2.12). Genes: gpmI (SAMN05421687_103217, A0A1N7J223)
  (2R)-2-phosphoglycerate = (2R)-3-phosphoglycerate [RHEA:15901]
Step 4 of 5: phosphopyruvate hydratase (EC 4.2.1.11). Genes: eno (SAMN05421687_103218, A0A1N7J2B7)
  (2R)-2-phosphoglycerate = phosphoenolpyruvate + H2O [RHEA:10164]
Step 5 of 5: pyruvate kinase (EC 2.7.1.40). Genes: SAMN05421687_10792 (A0A1N7JQN7)
  pyruvate + ATP = phosphoenolpyruvate + ADP + H(+) [RHEA:18157]

Not placed at a step:
Other members. Genes: SAMN05421687_11129 (A0A1N7KFG3)
